MapMan bin: Vesicle trafficking > post-Golgi trafficking > vesicle tethering > Golgin-mediated tethering > golgin (CASP)
Species: Zea mays
Database: MapMan bin assignment (PLAZA 5.0)
Identifier: 22.3.4.10.2
Parent bin: Vesicle trafficking > post-Golgi trafficking > vesicle tethering > Golgin-mediated tethering

Genes assigned to this bin (1):
- LOC103625954 (protein CASP)
